ω- hydroxylation of laurate

Organism: Capsicum annuum
Source: CannuumCyc enzyme list, placed on PMN pathways by enzyme name (computationally predicted pathway/genome database)

Identifier: PWY-6468
Pathway class: Unusual Fatty Acid Biosynthesis
Evidence in the reference record: computational

Summary (from the reference record of this pathway):
Omega fatty acids are hypothesized to play a role in cell signaling processes. They also present an alternate route for fatty acid metabolism. Mammalian omega hydroxylases such as the ones in rat and humans have shown to be responsible for the metabolism of arachidonic acid to its omega hydroxy derivatives reviewed here [PMID 11513330]. Fatty acid monooxygenases found in tubers were speculated to play a part in plant defense, as they form suberin. Their role in suberization during wound healing in tubers was demonstrated in studies conducted in 1978 [PMID 16662431], [PMID 710415]. Subsequently omega fatty acid hydroxylases have been demonstrated to play a role in plant defense in the model plant Arabidopsis [PMID 17868380]. Vicia sativa seedlings hydroxylate ω-1 laurate exclusively at the methyl terminus, and this has helped in the development of an experimental system to study the stereochemistry and regioselectivity of fatty acid hydroxylases. A single cytochrome P-450 isoenzyme from Vicia sativa microsomes are able to ω-hydroxylaurate and in-chain unsaturated analogs, and to epoxygenate 11-dodecenoic acid [PMID 1543735]. 11-Dodecynoic acid is a potent and specific inactivator of Vicia sativa [PMID 3341756] and Helianthus tuberosus lauric ω-hydroxylases [PMID 6742847].

Reactions in order:
1. laurate + NADH + dioxygen + H+ => 12-hydroxylaurate + NAD+ + H2O (EC 1.14.13; RXN-11336)
   no enzyme is linked to this step in the database
2. laurate + NADPH + dioxygen + H+ => 11-hydroxydodecanoate + NADP+ + H2O (EC 1.14.13; RXN-11340)
   enzyme: laurate 11-monooxygenase, encoded by CA10g12890, CA10g16080, CA10g16090, CA10g16130, CA10g16140, CA10g16150, CA10g16180, CA10g16190, CA10g16200, CA10g16210, CA10g16220, CA10g16230, CA09g01590, CA09g01600, CA09g01610

Genes (15): CA10g12890, CA10g16080, CA10g16090, CA10g16130, CA10g16140, CA10g16150, CA10g16180, CA10g16190, CA10g16200, CA10g16210, CA10g16220, CA10g16230, CA09g01590, CA09g01600, CA09g01610
